Heme O biosynthesis in Caulobacter zeae

Class: Porphyrin-containing compound metabolism. Proteins placed by automatic annotation (unreviewed entries).

Sub-pathway: heme O from protoheme
Step 1 of 1: heme o synthase (EC 2.5.1.141). Genes: ctaB (SGCZBJ_00460, A0A2N5DSA7)
  heme b + (2E,6E)-farnesyl diphosphate + H2O = Fe(II)-heme o + diphosphate [RHEA:28070]
